Acylcarnitine 3-hydroxyoctanoylcarnitine (SMP0123412, PW124868)

Organism: Homo sapiens
Category: Metabolite Pathway / Metabolic

Reactions among these elements
1. Malonyl-CoA => Acetyl-CoA + Carbon dioxide; catalyst: Malonyl-CoA decarboxylase, mitochondrial (MLYCD)
2. Acetyl-CoA + L-Carnitine <=> L-Acetylcarnitine + Coenzyme A; catalyst: Carnitine O-acetyltransferase (CRAT)
3. L-Acetylcarnitine + L-Carnitine => Acetyl-CoA + Coenzyme A; catalyst: Carnitine O-acetyltransferase (CRAT)
4. Acetyl-CoA => Malonyl-CoA; catalyst: Acetyl-CoA carboxylase 1 (ACACA)

Proteins
Carnitine O-palmitoyltransferase 1, liver isoform (CPT1A, P50416); Long-chain fatty acid transport protein 1 (SLC27A1, Q6PCB7); Mitochondrial carnitine/acylcarnitine carrier protein (SLC25A20, O43772); Long-chain-fatty-acid--CoA ligase 1 (ACSL1, P33121); Acetyl-CoA carboxylase 1 (ACACA, Q13085); Malonyl-CoA decarboxylase, mitochondrial (MLYCD, O95822); Carnitine O-palmitoyltransferase 2, mitochondrial (CPT2, P23786); Carnitine O-acetyltransferase (CRAT, P43155); Transporter

Genes in the diagram
SLC22A5

Compounds and other labels in the diagram
3-Hydroxyoctanoic acid; 3-Hydroxyoctanoyl-CoA; Acetyl-CoA; Adenosine monophosphate; Adenosine triphosphate; Biotin; Carbon dioxide; Coenzyme A; Fatty Acids; L-Acetylcarnitine; L-Carnitine; Magnesium; Malonyl-CoA; Manganese; Pyrophosphate

Description
3-hydroxyoctanoylcarnitine is an acylcarnitine. The general role of acylcarnitines is to transport acyl-groups, organic acids and fatty acids, from the cytoplasm into the mitochondria so that they can be broken down to produce energy. As part of this process, 3-hydroxyoctanoic acid is first transported into the cell via the long-chain fatty acid transport protein 1 (FATP1). Once inside the cell it undergoes a reaction to form an acyl-CoA derivative called 3-hydroxyoctanoyl-CoA. This reaction is facilitated by the long-chain fatty-acid CoA ligase 1 protein, which adds a CoA moiety to appropriate acyl groups. Many acyl-CoA groups will then further react with other zwitterionic compounds such as carnitine (to form acylcarnitines) and amino acids (to form acyl amides). The carnitine needed to form acylcarnitines inside the cell is transported into the cell by the organic cation/carnitine transporter 2. In forming an acylcarnitine derivative, 3-hydroxyoctanoyl-CoA reacts with L-carnitine to form 3-hydroxyoctanoylcarnitine. This reaction is catalyzed by carnitine O-palmitoyltransferase. This enzyme resides in the mitochondrial outer membrane. While this reaction takes place, the 3-hydroxyoctanoylcarnitine is moved into the mitochondrial intermembrane space. Following the reaction, the newly synthesized acylcarnitine is transported into the mitochondrial matrix by a mitochondrial carnitine/acylcarnitine carrier protein found in the mitochondrial inner membrane. Once in the matrix, 3-hydroxyoctanoylcarnitine can react with the carnitine O-palmitoyltransferase 2 enzyme found in the mitochondrial inner membrane to once again form 3-hydroxyoctanoyl-CoA and L-carnitine. 3-hydroxyoctanoyl-CoA then enters into the mitochondrial beta-oxidation pathway to form aceytl-CoA. Acetyl-CoA can go on to enter the TCA cycle, or it can react with L-carnitine to form L-acetylcarnitine in a reaction catalyzed by Carnitine O-acetyltransferase. This reaction can occur in both directions, and L-acetylcarnitine and CoA can react to form acetyl-CoA and L-carnitine in certain circumstances. Finally, acetyl-CoA in the cytosol can be catalyzed by acetyl-CoA carboxylase 1 to form malonyl-CoA, which inhibits the action of carnitine O-palmitoyltransferase 1, thereby preventing 3-hydroxyoctanoylcarnitine from forming and thereby preventing it from being transported into the mitochondria.

References
PMID 1607358, PMID 8584017, PMID 14702039, PMID 12189492, PMID 7892212